Butanoate metabolism - Allorhizobium ampelinum
KEGG pathway avi00650
Organism: Allorhizobium ampelinum (Prokaryotes > Bacteria > Alphaproteobacteria > Allorhizobium)
The steps and any description are KEGG's general ones. This genome's genes are matched to them by orthology.
Class: Metabolism > Carbohydrate metabolism

GABA (gamma-Aminobutyrate) shunt (module M00027, partly present)
Step 1: L-Glutamate => 4-Aminobutanoate. Reaction R00261. No gene is listed for this step.
Step 2: 4-Aminobutanoate <=> Succinate semialdehyde. 4-Aminobutanoate + 2-Oxoglutarate <=> Succinate semialdehyde + L-Glutamate (R01648, EC 2.6.1.19). Catalysed by 4-aminobutyrate aminotransferase: argD (Avi_7694); 4-aminobutyrate aminotransferase / (S)-3-amino-2-methylpropionate transaminase / 5-aminovalerate transaminase: Avi_5524. Alternatively: 4-Aminobutanoate + Pyruvate <=> Succinate semialdehyde + L-Alanine (R10178, EC 2.6.1.96). Catalysed by 4-aminobutyrate---pyruvate transaminase: Avi_9130.
Step 3: Succinate semialdehyde => Succinate. Succinate semialdehyde + NAD+ + H2O <=> Succinate + NADH + H+ (R00713, EC 1.2.1.16). Catalysed by succinate-semialdehyde dehydrogenase / glutarate-semialdehyde dehydrogenase: attK2 (Avi_5862), attK (Avi_6093), attK (Avi_9222), attK (Avi_8160). Alternatively: Succinate semialdehyde + NADP+ + H2O <=> Succinate + NADPH + H+ (R00714, EC 1.2.1.16, 1.2.1.79). Catalysed by succinate-semialdehyde dehydrogenase / glutarate-semialdehyde dehydrogenase: attK2, attK.

Ketone body biosynthesis, acetyl-CoA => acetoacetate/3-hydroxybutyrate/acetone (module M00088, partly present)
Step 1: Acetyl-CoA <=> Acetoacetyl-CoA. 2 Acetyl-CoA <=> CoA + Acetoacetyl-CoA (R00238, EC 2.3.1.9). Catalysed by acetyl-CoA C-acetyltransferase: Avi_0598, phbA (Avi_4344), Avi_7411.
Step 2: Acetoacetyl-CoA + Acetyl-CoA => (S)-3-Hydroxy-3-methylglutaryl-CoA. Reaction R01978. No gene is listed for this step.
Step 3: (S)-3-Hydroxy-3-methylglutaryl-CoA => Acetoacetate + Acetyl-CoA. (S)-3-Hydroxy-3-methylglutaryl-CoA <=> Acetyl-CoA + Acetoacetate (R01360, EC 4.1.3.4). Catalysed by hydroxymethylglutaryl-CoA lyase: hmgL (Avi_7692).
Step 4: Acetoacetate <=> (R)-3-Hydroxybutanoate. (R)-3-Hydroxybutanoate + NAD+ <=> Acetoacetate + NADH + H+ (R01361, EC 1.1.1.30). Catalysed by 3-hydroxybutyrate dehydrogenase: bdhA (Avi_3319).
Step 5: From the product of step 3: Acetoacetate => Acetone. Reaction R01366. No gene is listed for this step.

Further reactions
- Acetoacetate <=> Acetoacetyl-CoA. Succinyl-CoA + Acetoacetate <=> Succinate + Acetoacetyl-CoA (R00410, EC 2.8.3.5). Catalysed by 3-oxoacid CoA-transferase: Avi_7413; 3-oxoacid CoA-transferase subunit A: pcaI (Avi_5436); 3-oxoacid CoA-transferase subunit B: pcaJ (Avi_5437).
- Succinate <=> Fumarate. Quinone + Succinate <=> Hydroquinone + Fumarate (R02164, EC 1.3.5.1). Catalysed by succinate dehydrogenase flavoprotein subunit: sdhA (Avi_4135); succinate dehydrogenase iron-sulfur subunit: sdhB (Avi_4134); succinate dehydrogenase cytochrome b subunit: sdhC (Avi_4137); succinate dehydrogenase membrane anchor subunit: sdhD (Avi_4136).
- (R)-Malate <=> Pyruvate. (R)-Malate + NAD+ <=> Pyruvate + CO2 + NADH + H+ (R00215, EC 1.1.1.83). Catalysed by tartrate dehydrogenase/decarboxylase / D-malate dehydrogenase: Avi_9120.
- Pyruvate => (S)-2-Acetolactate. (S)-2-Acetolactate + CO2 <=> 2 Pyruvate (R00226, EC 2.2.1.6). Catalysed by acetolactate synthase I/II/III large subunit: iivG (Avi_2933), ilvI (Avi_2802); acetolactate synthase I/III small subunit: ilvN (Avi_2801).
- (R)-Acetoin <=> (R,R)-Butane-2,3-diol. (R,R)-Butane-2,3-diol + NAD+ <=> (R)-Acetoin + NADH + H+ (R02946, EC 1.1.1.4). Catalysed by (R,R)-butanediol dehydrogenase / meso-butanediol dehydrogenase / diacetyl reductase: Avi_7649.
- Diacetyl => (R)-Acetoin. (R)-Acetoin + NAD+ <=> Diacetyl + NADH + H+ (R02855, EC 1.1.1.303). Catalysed by (R,R)-butanediol dehydrogenase / meso-butanediol dehydrogenase / diacetyl reductase: Avi_7649.
- Crotonoyl-CoA <=> (S)-3-Hydroxybutanoyl-CoA. (S)-3-Hydroxybutanoyl-CoA <=> Crotonoyl-CoA + H2O (R03026, EC 4.2.1.17). Catalysed by 3-hydroxyacyl-CoA dehydrogenase / enoyl-CoA hydratase / 3-hydroxybutyryl-CoA epimerase: fadB (Avi_0597).
- (S)-3-Hydroxybutanoyl-CoA <=> Acetoacetyl-CoA. (S)-3-Hydroxybutanoyl-CoA + NAD+ <=> Acetoacetyl-CoA + NADH + H+ (R01975, EC 1.1.1.35). Catalysed by 3-hydroxyacyl-CoA dehydrogenase / enoyl-CoA hydratase / 3-hydroxybutyryl-CoA epimerase: fadB.
- (S)-3-Hydroxybutanoyl-CoA <=> Acetoacetyl-CoA. (S)-3-Hydroxybutanoyl-CoA + NADP+ <=> Acetoacetyl-CoA + NADPH + H+ (R01976, EC 1.1.1.157). Catalysed by 3-hydroxybutyryl-CoA dehydrogenase: hbdA (Avi_4015).
- (S)-3-Hydroxybutanoyl-CoA <=> (R)-3-Hydroxybutanoyl-CoA (R03276, EC 5.1.2.3). Catalysed by 3-hydroxyacyl-CoA dehydrogenase / enoyl-CoA hydratase / 3-hydroxybutyryl-CoA epimerase: fadB.
- (R)-3-Hydroxybutanoyl-CoA <=> Acetoacetyl-CoA. (R)-3-Hydroxybutanoyl-CoA + NADP+ <=> Acetoacetyl-CoA + NADPH + H+ (R01977, EC 1.1.1.36). Catalysed by acetoacetyl-CoA reductase: phbB (Avi_4345).
- (R)-3-Hydroxybutanoyl-CoA <=> Poly-beta-hydroxybutyrate. n (R)-3-Hydroxybutanoyl-CoA <=> Poly-beta-hydroxybutyrate + n CoA (R04254, EC 2.3.1.304). Catalysed by poly[(R)-3-hydroxyalkanoate] polymerase subunit PhaC: phbC (Avi_2276).
- Poly-beta-hydroxybutyrate <=> (R)-3-((R)-3-Hydroxybutanoyloxy)butanoate. Poly-beta-hydroxybutyrate + H2O <=> Poly[(R)-3-hydroxybutanoate]x + (R)-3-((R)-3-Hydroxybutanoyloxy)butanoate (R05118, EC 3.1.1.75). Catalysed by poly(3-hydroxybutyrate) depolymerase: depA (Avi_0016).
- 4-Hydroxybutanoic acid <=> Succinate semialdehyde. 4-Hydroxybutanoic acid + NAD+ <=> Succinate semialdehyde + NADH + H+ (R01644, EC 1.1.1.61). Catalysed by 4-hydroxybutyrate dehydrogenase: Avi_6101.
- Maleic acid <=> Fumarate (R01087, EC 5.2.1.1). Catalysed by maleate isomerase: Avi_7410.
- Succinyl-CoA <=> Succinate. Succinyl-CoA + Acetate <=> Acetyl-CoA + Succinate (R10343, EC 2.8.3.18). Catalysed by succinyl-CoA:acetate CoA-transferase: Avi_0516.
- meso-2,3-Butanediol <=> (S)-Acetoin. meso-2,3-Butanediol + NAD+ <=> (S)-Acetoin + NADH + H+ (R10504, EC 1.1.1.-). Catalysed by (R,R)-butanediol dehydrogenase / meso-butanediol dehydrogenase / diacetyl reductase: Avi_7649.

Compounds on the reference map, across all species
Pyruvate; Acetyl-CoA; L-Glutamate; 2-Oxoglutarate; Succinate; Succinyl-CoA; Fumarate; Methanol; Butanoyl-CoA; Acetoacetate; Acetone; Succinate semialdehyde; Butanoic acid; Acetoacetyl-CoA; 4-Aminobutanoate; (S)-3-Hydroxy-3-methylglutaryl-CoA; (R)-Malate; Diacetyl; (R)-Acetoin; Crotonoyl-CoA; 4-Hydroxybutanoic acid; (R)-3-Hydroxybutanoate; (S)-3-Hydroxybutanoyl-CoA; Maleic acid; Butanal; (S)-Acetoin; Propan-2-ol; Vinylacetyl-CoA; Glutaconyl-1-CoA; Butanoylphosphate; 2-Hydroxyglutarate; (R,R)-Butane-2,3-diol; (S,S)-Butane-2,3-diol; 2-Hydroxyglutaryl-CoA; (R)-3-Hydroxybutanoyl-CoA; (R)-3-((R)-3-Hydroxybutanoyloxy)butanoate; (S)-2-Acetolactate; 1-Butanol; Poly-beta-hydroxybutyrate; 3-Butynoate; 3-Butyn-1-al; 3-Butyn-1-ol; 4-Hydroxybutyryl-CoA; Methyl acetate; meso-2,3-Butanediol; Propane; Butane

Related pathways
- Glycolysis / Gluconeogenesis; Citrate cycle (TCA cycle); Alanine, aspartate and glutamate metabolism; Arginine and proline metabolism; Pyruvate metabolism; Vitamin B6 metabolism
